A KEGG organism pathway
Organism: Brachybacterium faecium (Prokaryotes > Bacteria > Actinomycetota > Brachybacterium)
Projected from a reference pathway through KEGG orthologs, so not all of it need apply to this organism.

Reactions:
* L-Tyrosine => L-Tyrosyl-tRNA(Tyr). ATP + L-Tyrosine + tRNA(Tyr) <=> AMP + Diphosphate + L-Tyrosyl-tRNA(Tyr) (R02918, EC 6.1.1.1). Catalysed by tyrosyl-tRNA synthetase: Bfae_28860, Bfae_21660.
* L-Alanine => L-Alanyl-tRNA. ATP + L-Alanine + tRNA(Ala) <=> AMP + Diphosphate + L-Alanyl-tRNA (R03038, EC 6.1.1.7). Catalysed by alanyl-tRNA synthetase: Bfae_16360.
* L-Arginine => L-Arginyl-tRNA(Arg). ATP + L-Arginine + tRNA(Arg) <=> AMP + Diphosphate + L-Arginyl-tRNA(Arg) (R03646, EC 6.1.1.19). Catalysed by arginyl-tRNA synthetase: Bfae_06550.
* L-Asparaginyl-tRNA(Asn) => L-Aspartyl-tRNA(Asn). L-Asparaginyl-tRNA(Asn) + L-Glutamate + Orthophosphate + ADP <=> L-Aspartyl-tRNA(Asn) + L-Glutamine + ATP + H2O (R04212, EC 6.3.5.6). Catalysed by aspartyl-tRNA(Asn)/glutamyl-tRNA(Gln) amidotransferase subunit A: Bfae_04870, Bfae_18880; aspartyl-tRNA(Asn)/glutamyl-tRNA(Gln) amidotransferase subunit B: Bfae_18870; aspartyl-tRNA(Asn)/glutamyl-tRNA(Gln) amidotransferase subunit C: Bfae_18890.
* L-Cysteine => L-Cysteinyl-tRNA(Cys). ATP + L-Cysteine + tRNA(Cys) <=> AMP + Diphosphate + L-Cysteinyl-tRNA(Cys) (R03650, EC 6.1.1.16). Catalysed by cysteinyl-tRNA synthetase: Bfae_12690.
* Glutaminyl-tRNA => L-Glutamyl-tRNA(Gln). Glutaminyl-tRNA + L-Glutamate + Orthophosphate + ADP <=> L-Glutamyl-tRNA(Gln) + L-Glutamine + ATP + H2O (R03905, EC 6.3.5.7). Catalysed by aspartyl-tRNA(Asn)/glutamyl-tRNA(Gln) amidotransferase subunit A: Bfae_04870, Bfae_18880; aspartyl-tRNA(Asn)/glutamyl-tRNA(Gln) amidotransferase subunit B: Bfae_18870; aspartyl-tRNA(Asn)/glutamyl-tRNA(Gln) amidotransferase subunit C: Bfae_18890.
* Glycine => Glycyl-tRNA(Gly). ATP + Glycine + tRNA(Gly) <=> AMP + Diphosphate + Glycyl-tRNA(Gly) (R03654, EC 6.1.1.14). Catalysed by glycyl-tRNA synthetase: Bfae_17070.
* L-Histidine => L-Histidyl-tRNA(His). ATP + L-Histidine + tRNA(His) <=> AMP + Diphosphate + L-Histidyl-tRNA(His) (R03655, EC 6.1.1.21). Catalysed by histidyl-tRNA synthetase: Bfae_14040.
* L-Isoleucine => L-Isoleucyl-tRNA(Ile). ATP + L-Isoleucine + tRNA(Ile) <=> AMP + Diphosphate + L-Isoleucyl-tRNA(Ile) (R03656, EC 6.1.1.5). Catalysed by isoleucyl-tRNA synthetase: Bfae_09860.
* L-Leucine => L-Leucyl-tRNA. ATP + L-Leucine + tRNA(Leu) <=> AMP + Diphosphate + L-Leucyl-tRNA (R03657, EC 6.1.1.4). Catalysed by leucyl-tRNA synthetase: Bfae_12550.
* L-Lysine => L-Lysyl-tRNA. ATP + L-Lysine + tRNA(Lys) <=> AMP + Diphosphate + L-Lysyl-tRNA (R03658, EC 6.1.1.6). Catalysed by lysyl-tRNA synthetase, class II: Bfae_12890.
* L-Methionine => L-Methionyl-tRNA. ATP + L-Methionine + tRNA(Met) <=> AMP + Diphosphate + L-Methionyl-tRNA (R03659, EC 6.1.1.10). Catalysed by methionyl-tRNA synthetase: Bfae_17560.
* L-Methionyl-tRNA + 10-Formyltetrahydrofolate <=> Tetrahydrofolate + N-Formylmethionyl-tRNA (R03940, EC 2.1.2.9). Catalysed by methionyl-tRNA formyltransferase: Bfae_16130.
* L-Phenylalanine => L-Phenylalanyl-tRNA(Phe). ATP + L-Phenylalanine + tRNA(Phe) <=> AMP + Diphosphate + L-Phenylalanyl-tRNA(Phe) (R03660, EC 6.1.1.20). Catalysed by phenylalanyl-tRNA synthetase alpha chain: Bfae_21850; phenylalanyl-tRNA synthetase beta chain: Bfae_21840.
* L-Proline => L-Prolyl-tRNA(Pro). ATP + L-Proline + tRNA(Pro) <=> AMP + Diphosphate + L-Prolyl-tRNA(Pro) (R03661, EC 6.1.1.15). Catalysed by prolyl-tRNA synthetase: Bfae_10270.
* L-Serine => L-Seryl-tRNA(Ser). ATP + L-Serine + tRNA(Ser) <=> AMP + Diphosphate + L-Seryl-tRNA(Ser) (R03662, EC 6.1.1.11). Catalysed by seryl-tRNA synthetase: Bfae_06830.
* L-Threonine => L-Threonyl-tRNA(Thr). ATP + L-Threonine + tRNA(Thr) <=> AMP + Diphosphate + L-Threonyl-tRNA(Thr) (R03663, EC 6.1.1.3). Catalysed by threonyl-tRNA synthetase: Bfae_13900.
* L-Tryptophan => L-Tryptophanyl-tRNA(Trp). ATP + L-Tryptophan + tRNA(Trp) <=> AMP + Diphosphate + L-Tryptophanyl-tRNA(Trp) (R03664, EC 6.1.1.2). Catalysed by tryptophanyl-tRNA synthetase: Bfae_12310.
* L-Valine => L-Valyl-tRNA(Val). ATP + L-Valine + tRNA(Val) <=> AMP + Diphosphate + L-Valyl-tRNA(Val) (R03665, EC 6.1.1.9). Catalysed by valyl-tRNA synthetase: Bfae_09690.
* L-Aspartate => L-Aspartyl-tRNA(Asp). tRNA(Asp) + L-Aspartate + ATP <=> L-Aspartyl-tRNA(Asp) + Diphosphate + AMP (R05577, EC 6.1.1.12). Catalysed by aspartyl-tRNA synthetase: Bfae_14070.
* L-Glutamate => L-Glutamyl-tRNA(Glu). tRNA(Glu) + L-Glutamate + ATP <=> L-Glutamyl-tRNA(Glu) + Diphosphate + AMP (R05578, EC 6.1.1.17). Catalysed by glutamyl-tRNA synthetase: Bfae_02060, Bfae_18620.
* L-Serine => L-Seryl-tRNA(Sec). ATP + L-Serine + tRNA(Sec) <=> AMP + Diphosphate + L-Seryl-tRNA(Sec) (R08218, EC 6.1.1.11). Catalysed by seryl-tRNA synthetase: Bfae_06830.
* L-Seryl-tRNA(Sec) => L-Selenocysteinyl-tRNA(Sec). L-Seryl-tRNA(Sec) + Selenophosphoric acid <=> L-Selenocysteinyl-tRNA(Sec) + Orthophosphate (R08219, EC 2.9.1.1). Catalysed by L-seryl-tRNA(Ser) seleniumtransferase: Bfae_09650.

Other genes on the map:
* Bfae_18170: tRNA-Ala [K14218]
* Bfae_00190: tRNA-Ala [K14218]
* Bfae_13160: tRNA-Ala [K14218]
* Bfae_27060: tRNA-Arg [K14219]
* Bfae_19370: tRNA-Arg [K14219]
* Bfae_19600: tRNA-Arg [K14219]
* Bfae_24430: tRNA-Arg [K14219]
* Bfae_16810: tRNA-Asn [K14220]
* Bfae_25090: tRNA-Asp [K14221]
* Bfae_13880: tRNA-Cys [K14222]
* Bfae_13370: tRNA-Gln [K14223]
* Bfae_18610: tRNA-Gln [K14223]
* Bfae_18590: tRNA-Glu [K14224]
* Bfae_18600: tRNA-Glu [K14224]
* Bfae_25080: tRNA-Glu [K14224]
* Bfae_13850: tRNA-Gly [K14225]
* Bfae_13870: tRNA-Gly [K14225]
* Bfae_09500: tRNA-Gly [K14225]
* Bfae_25240: tRNA-Gly [K14225]
* Bfae_19680: tRNA-His [K14226]
* Bfae_00170: tRNA-Ile [K14227]
* Bfae_31720: tRNA-Leu [K14228]
* Bfae_16310: tRNA-Leu [K14228]
* Bfae_07980: tRNA-Leu [K14228]
* Bfae_20010: tRNA-Leu [K14228]
* Bfae_14940: tRNA-Leu [K14228]
* Bfae_24780: tRNA-Lys [K14229]
* Bfae_19940: tRNA-Lys [K14229]
* Bfae_16830: tRNA-Met [K14230]
* Bfae_21420: tRNA-Met [K14230]
* Bfae_19530: tRNA-Met [K14230]
* Bfae_26840: tRNA-Met [K14230]
* Bfae_25110: tRNA-Phe [K14231]
* Bfae_15480: tRNA-Pro [K14232]
* Bfae_09510: tRNA-Pro [K14232]
* Bfae_26300: tRNA-Pro [K14232]
* Bfae_07240: tRNA-Ser [K14233]
* Bfae_28870: tRNA-Ser [K14233]
* Bfae_03510: tRNA-Ser [K14233]
* Bfae_07010: tRNA-Ser [K14233]
* Bfae_25010: tRNA-Thr [K14234]
* Bfae_07560: tRNA-Thr [K14234]
* Bfae_21430: tRNA-Thr [K14234]
* Bfae_24010: tRNA-Trp [K14235]
* Bfae_21440: tRNA-Tyr [K14236]
* Bfae_13840: tRNA-Val [K14237]
* Bfae_13890: tRNA-Val [K14237]
* Bfae_16710: tRNA-Val [K14237]
* Bfae_13860: tRNA-Val [K14237]
* Bfae_09640: tRNA-Sec [K14238]

The pathway described above: Aminoacyl-tRNA biosynthesis - Brachybacterium faecium
KEGG pathway bfa00970
Class: Genetic Information Processing > Translation
